RNA processing > organelle machinery > pre-mRNA splicing > plastidial RNA splicing > group-II intron splicing > cPTH splicing factor
Lolium perenne, MapMan bin assignment (PLAZA 5.0)

Identifier: 16.11.4.1.1.10
Parent bin: RNA processing > organelle machinery > pre-mRNA splicing > plastidial RNA splicing > group-II intron splicing

Genes assigned to this bin (2):
- V3.Lp_chr2_0G280
- V3.Lp_chr3_0G15156
